Organism: Mus musculus (translated from human by orthology)

Regulation collected from pathway and interaction resources:
1. Prlr (Prolactin receptor) acts on [this gene product] [Cellinker; PMID 32589946]
2. Ar (Androgen receptor) regulates transcription of [this gene product] [HTRIdb; PMID 20610535]
3. E2f4 (Transcription factor E2F4) regulates transcription of [this gene product] [HTRIdb; PMID 17531812]
4. Smarca4 (SWI/SNF-related matrix-associated actin-dependent regulator of chromatin subfamily A member 4) regulates transcription of [this gene product] [PAZAR; PMID 19505939]

Target: Emc1
Identifier: Q8C7X2
Protein name: ER membrane protein complex subunit 1